Carbohydrate metabolism > starch metabolism > degradation > hydrolysis and phosphorolysis > starch-debranching activities > isoamylase (ISA3)
Brachypodium distachyon, MapMan bin assignment (PLAZA 5.0)

Identifier: 3.2.3.3.2.1
Parent bin: Carbohydrate metabolism > starch metabolism > degradation > hydrolysis and phosphorolysis > starch-debranching activities

Genes assigned to this bin (1):
- LOC100831289 (isoamylase 3, chloroplastic)
